One subsystem of EMBL GEMs Segniliparus rugosus ATCC BAA 974, a genome-scale metabolic model of Segniliparus rugosus ATCC BAA 974: 88 reactions and 32 genes.
The model file names no subsystems; reactions are grouped by the subsystem or pathway that their identifiers have in BiGG, VMH, KEGG or MetaCyc, so a group may be only a fragment of its pathway.

reaction | equation | compartment | EC | gene rule | PMID
1,2 diacylglycerol transport via flipping (periplasm to cytoplasm, n-C14:1) | 1,2-Diacyl-sn-glycerol (ditetradec-7-enoyl, n-C14:1) [periplasm] → 1,2-Diacyl-sn-glycerol (ditetradec-7-enoyl, n-C14:1) [cytosol] | several | - | - | -
1,2 diacylglycerol transport via flipping (periplasm to cytoplasm, n-C18:1) | 1,2-Diacyl-sn-glycerol (dioctadec-11-enoyl, n-C18:1) [periplasm] → 1,2-Diacyl-sn-glycerol (dioctadec-11-enoyl, n-C18:1) [cytosol] | several | - | - | -
2-Acyl-sn-glycero-3-phosphatidate (n-C14:1) transporter via facilitated diffusion (periplasm) | 2-tetradec-7-enoyl-sn-glycerol 3-phosphate [periplasm] → 2-tetradec-7-enoyl-sn-glycerol 3-phosphate [cytosol] | several | - | - | -
2-Acyl-sn-glycero-3-phosphatidate (n-C16:1) transporter via facilitated diffusion (periplasm) | 2-hexadec-9-enoyl-sn-glycerol 3-phosphate [periplasm] → 2-hexadec-9-enoyl-sn-glycerol 3-phosphate [cytosol] | several | - | - | -
2-Acyl-sn-glycero-3-phosphoethanolamine (n-C16:0) transporter via facilitated diffusion (periplasm) | 2-Acyl-sn-glycero-3-phosphoethanolamine (n-C16:0) [periplasm] → 2-Acyl-sn-glycero-3-phosphoethanolamine (n-C16:0) [cytosol] | several | - | - | -
2-Acyl-sn-glycero-3-phosphoethanolamine (n-C16:1) transporter via facilitated diffusion (periplasm) | 2-Acyl-sn-glycero-3-phosphoethanolamine (n-C16:1) [periplasm] → 2-Acyl-sn-glycero-3-phosphoethanolamine (n-C16:1) [cytosol] | several | - | - | -
2-Acyl-sn-glycero-3-phosphoethanolamine (n-C18:0) transporter via facilitated diffusion (periplasm) | 2-Acyl-sn-glycero-3-phosphoethanolamine (n-C18:0) [periplasm] → 2-Acyl-sn-glycero-3-phosphoethanolamine (n-C18:0) [cytosol] | several | - | - | -
2-Acyl-sn-glycero-3-phosphoethanolamine (n-C18:1) transporter via facilitated diffusion (periplasm) | 2-Acyl-sn-glycero-3-phosphoethanolamine (n-C18:1) [periplasm] → 2-Acyl-sn-glycero-3-phosphoethanolamine (n-C18:1) [cytosol] | several | - | - | -
2-Acyl-sn-glycero-3-phosphoglycerol (n-C12:0) transporter via facilitated diffusion (periplasm) | 2-Acyl-sn-glycero-3-phosphoglycerol (n-C12:0) [periplasm] → 2-Acyl-sn-glycero-3-phosphoglycerol (n-C12:0) [cytosol] | several | - | - | -
2-Acyl-sn-glycero-3-phosphoglycerol (n-C14:0) transporter via facilitated diffusion (periplasm) | 2-Acyl-sn-glycero-3-phosphoglycerol (n-C14:0) [periplasm] → 2-Acyl-sn-glycero-3-phosphoglycerol (n-C14:0) [cytosol] | several | - | - | -
2-Acyl-sn-glycero-3-phosphoglycerol (n-C14:1) transporter via facilitated diffusion (periplasm) | 2-Acyl-sn-glycero-3-phosphoglycerol (n-C14:1) [periplasm] → 2-Acyl-sn-glycero-3-phosphoglycerol (n-C14:1) [cytosol] | several | - | - | -
2-Acyl-sn-glycero-3-phosphoglycerol (n-C16:0) transporter via facilitated diffusion (periplasm) | 2-Acyl-sn-glycero-3-phosphoglycerol (n-C16:0) [periplasm] → 2-Acyl-sn-glycero-3-phosphoglycerol (n-C16:0) [cytosol] | several | - | - | -
2-Acyl-sn-glycero-3-phosphoglycerol (n-C18:0) transporter via facilitated diffusion (periplasm) | 2-Acyl-sn-glycero-3-phosphoglycerol (n-C18:0) [periplasm] → 2-Acyl-sn-glycero-3-phosphoglycerol (n-C18:0) [cytosol] | several | - | - | -
2DHGLCNkt tpp | H+ [periplasm] + 2-Dehydro-D-gluconate [periplasm] → H+ [cytosol] + 2-Dehydro-D-gluconate [cytosol] | several | - | - | -
3OXOADPt LPAREN pp RPAREN | H+ [periplasm] + 3-Oxoadipate [periplasm] ⇌ H+ [cytosol] + 3-Oxoadipate [cytosol] | several | - | - | -
4-hydroxybenzoaldehyde transport in via proton symport  (periplasm) | H+ [periplasm] + 4-Hydroxybenzaldehyde [periplasm] → H+ [cytosol] + 4-Hydroxybenzaldehyde [cytosol] | several | - | - | -
4 hydroxyphenylacetate transport in via proton symport periplasm | H+ [periplasm] + 4-Hydroxyphenylacetate [periplasm] → H+ [cytosol] + 4-Hydroxyphenylacetate [cytosol] | several | - | WP_007468149.1 | -
4-aminobutyrate transport in via proton symport (periplasm) | 4-Aminobutanoate [periplasm] + H+ [periplasm] → 4-Aminobutanoate [cytosol] + H+ [cytosol] | several | - | WP_007470245.1 | -
Adenosine transport in via proton symport (periplasm) | Adenosine [periplasm] + H+ [periplasm] ⇌ Adenosine [cytosol] + H+ [cytosol] | several | - | - | -
L-arginine transport via ABC system (periplasm) | ATP [cytosol] + H2O [cytosol] + L-Arginine [periplasm] → ADP [cytosol] + L-Arginine [cytosol] + H+ [cytosol] + Phosphate [cytosol] | several | 3.6.3.21 | WP_007468386.1 and WP_007468981.1 | -
L-asparagine reversible transport via proton symport (periplasm) | L-Asparagine [periplasm] + H+ [periplasm] ⇌ L-Asparagine [cytosol] + H+ [cytosol] | several | - | WP_021030353.1 | -
Butanesulfonate transport via ABC system (periplasm) | ATP [cytosol] + H2O [cytosol] + Butanesulfonate [periplasm] → ADP [cytosol] + Butanesulfonate [cytosol] + H+ [cytosol] + Phosphate [cytosol] | several | - | WP_007467678.1 and WP_021030646.1 and WP_040585603.1 | -
Benzaldehyde transport in via proton symport (periplasm) | H+ [periplasm] + Benzaldehyde [periplasm] → H+ [cytosol] + Benzaldehyde [cytosol] | several | - | - | -
Calcium transport via ABC system (periplasm) | ATP [cytosol] + H2O [cytosol] + Calcium [periplasm] → ADP [cytosol] + Calcium [cytosol] + H+ [cytosol] + Phosphate [cytosol] | several | 3.6.3.8 | - | -
Cellobiose transport via PEPPyr PTS | Phosphoenolpyruvate [cytosol] + Cellobiose [extracellular space] → Pyruvate [cytosol] + 6pgg c [cytosol] | several | - | - | -
L-Cysteinylglycine (Cys-Gly) transport via ABC system (periplasm) | ATP [cytosol] + H2O [cytosol] + Cys-Gly [periplasm] → ADP [cytosol] + Cys-Gly [cytosol] + H+ [cytosol] + Phosphate [cytosol] | several | - | WP_007472327.1 and WP_007472328.1 and WP_021029859.1 and WP_021029860.1 and WP_021029861.1 | -
D-carnitine outward transport (H+ antiport) | D-Carnitine [periplasm] + H+ [periplasm] ⇌ D-Carnitine [cytosol] + H+ [cytosol] | several | - | WP_007471441.1 | -
L-carnitine outward transport (H+ antiport) | L-Carnitine [periplasm] + H+ [periplasm] ⇌ L-Carnitine [cytosol] + H+ [cytosol] | several | - | WP_007471441.1 | -
Crotonobetaine transport via ABC system (periplasm) | ATP [cytosol] + H2O [cytosol] + Crotonobetaine [periplasm] → ADP [cytosol] + Crotonobetaine [cytosol] + H+ [cytosol] + Phosphate [cytosol] | several | - | - | -
Cronobetaine outward transport (H+ antiport) | Crotonobetaine [periplasm] + H+ [periplasm] ⇌ Crotonobetaine [cytosol] + H+ [cytosol] | several | - | WP_007471441.1 | -
Cytidine transport in via proton symport (periplasm) | Cytidine [periplasm] + H+ [periplasm] ⇌ Cytidine [cytosol] + H+ [cytosol] | several | - | - | -
D-alanine transport in via proton symport (periplasm) | D-Alanine [periplasm] + H+ [periplasm] → D-Alanine [cytosol] + H+ [cytosol] | several | - | - | -
Ethanesulfonate transport via ABC system (periplasm) | ATP [cytosol] + H2O [cytosol] + Ethanesulfonate [periplasm] → ADP [cytosol] + Ethanesulfonate [cytosol] + H+ [cytosol] + Phosphate [cytosol] | several | - | WP_007467678.1 and WP_021030646.1 and WP_040585603.1 | -
Iron (II) transport via ABC system (GTP) (periplasm) | GTP [cytosol] + H2O [cytosol] + Fe2+ [periplasm] → Fe2+ [cytosol] + GDP [cytosol] + H+ [cytosol] + Phosphate [cytosol] | several | - | WP_007468795.1 | -
Iron (III) transport via ABC system (GTP) (periplasm) | GTP [cytosol] + H2O [cytosol] + Fe3+ [periplasm] → Fe3+ [cytosol] + GDP [cytosol] + H+ [cytosol] + Phosphate [cytosol] | several | - | WP_007468795.1 | -
Enterochelin transport2 via ABC system periplasm | ATP [cytosol] + Enterochelin [cytosol] + H2O [cytosol] → ADP [cytosol] + H+ [cytosol] + Phosphate [cytosol] + Enterochelin [periplasm] | several | - | WP_007469604.1 | -
Enterochelin transport (secretion) | Enterochelin [cytosol] + H+ [periplasm] → H+ [cytosol] + Enterochelin [periplasm] | several | - | WP_007468373.1 | -
D-gluconate transport via proton symport, reversible (periplasm) | D-Gluconate [periplasm] + H+ [periplasm] ⇌ D-Gluconate [cytosol] + H+ [cytosol] | several | - | WP_007471457.1 | -
D-glucose transport in via proton symport (periplasm) | D-Glucose [periplasm] + H+ [periplasm] → D-Glucose [cytosol] + H+ [cytosol] | several | - | WP_007472124.1 | -
L-glutamine transport via ABC system (periplasm) | ATP [cytosol] + H2O [cytosol] + L-Glutamine [periplasm] → ADP [cytosol] + L-Glutamine [cytosol] + H+ [cytosol] + Phosphate [cytosol] | several | 3.6.3.21 | WP_007468386.1 and WP_007468981.1 | -
Glycine betaine transport via proton symport (periplasm) | Glycine betaine [periplasm] + H+ [periplasm] → Glycine betaine [cytosol] + H+ [cytosol] | several | - | WP_007471441.1 | -
Glycerol-3-phosphate : phosphate antiporter (periplasm) | Phosphate [cytosol] + Glycerol 3-phosphate [periplasm] → Glycerol 3-phosphate [cytosol] + Phosphate [periplasm] | several | - | WP_007468151.1 | -
H2O transport via diffusion (periplasm) | H2O [periplasm] ⇌ H2O [cytosol] | several | - | WP_007469086.1 (can also be spontaneous) | -
L-histidine transport via ABC system (periplasm) | ATP [cytosol] + H2O [cytosol] + L-Histidine [periplasm] → ADP [cytosol] + H+ [cytosol] + L-Histidine [cytosol] + Phosphate [cytosol] | several | 3.6.3.21 | WP_007468386.1 and WP_007468981.1 | -
L-histidine reversible transport via proton symport (periplasm) | H+ [periplasm] + L-Histidine [periplasm] ⇌ H+ [cytosol] + L-Histidine [cytosol] | several | - | WP_007472215.1 | -
Isethionate transport via ABC system (periplasm) | ATP [cytosol] + H2O [cytosol] + Isethionic acid [periplasm] → ADP [cytosol] + H+ [cytosol] + Isethionic acid [cytosol] + Phosphate [cytosol] | several | - | WP_007467678.1 and WP_021030646.1 and WP_040585603.1 | -
Lactose transport via proton aniport (periplasm) | Lactose [cytosol] + H+ [periplasm] → H+ [cytosol] + Lactose [periplasm] | several | - | WP_007466970.1 | -
Manganese (Mn+2) transport in via proton symport (periplasm) | H+ [periplasm] + Mn2+ [periplasm] → H+ [cytosol] + Mn2+ [cytosol] | several | - | WP_021030321.1 | -
Phosphatidate transport via ABC system (n-C14:1, periplasm) | ATP [cytosol] + H2O [cytosol] + 1,2-ditetradec-7-enoyl-sn-glycerol 3-phosphate [cytosol] → ADP [cytosol] + H+ [cytosol] + Phosphate [cytosol] + 1,2-ditetradec-7-enoyl-sn-glycerol 3-phosphate [periplasm] | several | - | WP_007469604.1 or WP_007469606.1 | -
Phosphatidate transport via ABC system (n-C16:1, periplasm) | ATP [cytosol] + H2O [cytosol] + 1,2-dihexadec-9-enoyl-sn-glycerol 3-phosphate [cytosol] → ADP [cytosol] + H+ [cytosol] + Phosphate [cytosol] + 1,2-dihexadec-9-enoyl-sn-glycerol 3-phosphate [periplasm] | several | - | WP_007469604.1 or WP_007469606.1 | -
Phosphatidate transport via ABC system (n-C18:0, periplasm) | ATP [cytosol] + H2O [cytosol] + 1,2-dioctadecanoyl-sn-glycerol 3-phosphate [cytosol] → ADP [cytosol] + H+ [cytosol] + Phosphate [cytosol] + 1,2-dioctadecanoyl-sn-glycerol 3-phosphate [periplasm] | several | - | WP_007469604.1 or WP_007469606.1 | -
Phosphatidate transport via ABC system (n-C18:1, periplasm) | ATP [cytosol] + H2O [cytosol] + 1,2-dioctadec-11-enoyl-sn-glycerol 3-phosphate [cytosol] → ADP [cytosol] + H+ [cytosol] + Phosphate [cytosol] + 1,2-dioctadec-11-enoyl-sn-glycerol 3-phosphate [periplasm] | several | - | WP_007469604.1 or WP_007469606.1 | -
Phosphatidylethanolamine transport via ABC system (n-C16:0, periplasm) | ATP [cytosol] + H2O [cytosol] + Phosphatidylethanolamine (dihexadecanoyl, n-C16:0) [cytosol] → ADP [cytosol] + H+ [cytosol] + Phosphate [cytosol] + Phosphatidylethanolamine (dihexadecanoyl, n-C16:0) [periplasm] | several | - | WP_007469604.1 or WP_007469606.1 | -
Phosphatidylethanolamine transport via ABC system (n-C16:1, periplasm) | ATP [cytosol] + H2O [cytosol] + Phosphatidylethanolamine (dihexadec-9enoyl, n-C16:1) [cytosol] → ADP [cytosol] + H+ [cytosol] + Phosphate [cytosol] + Phosphatidylethanolamine (dihexadec-9enoyl, n-C16:1) [periplasm] | several | - | WP_007469604.1 or WP_007469606.1 | -
Phosphatidylethanolamine transport via ABC system (n-C18:0, periplasm) | ATP [cytosol] + H2O [cytosol] + Phosphatidylethanolamine (dioctadecanoyl, n-C18:0) [cytosol] → ADP [cytosol] + H+ [cytosol] + Phosphate [cytosol] + Phosphatidylethanolamine (dioctadecanoyl, n-C18:0) [periplasm] | several | - | WP_007469604.1 or WP_007469606.1 | -
Phosphatidylethanolamine transport via ABC system (n-C18:1, periplasm) | ATP [cytosol] + H2O [cytosol] + Phosphatidylethanolamine (dioctadec-11-enoyl, n-C18:1) [cytosol] → ADP [cytosol] + H+ [cytosol] + Phosphate [cytosol] + Phosphatidylethanolamine (dioctadec-11-enoyl, n-C18:1) [periplasm] | several | - | WP_007469604.1 or WP_007469606.1 | -
Phosphatidylglycerol transport via ABC system (n-C12:0, periplasm) | ATP [cytosol] + H2O [cytosol] + Phosphatidylglycerol (didodecanoyl, n-C12:0) [cytosol] → ADP [cytosol] + H+ [cytosol] + Phosphate [cytosol] + Phosphatidylglycerol (didodecanoyl, n-C12:0) [periplasm] | several | - | WP_007469604.1 or WP_007469606.1 | -
Phosphatidylglycerol transport via ABC system (n-C14:0, periplasm) | ATP [cytosol] + H2O [cytosol] + Phosphatidylglycerol (ditetradecanoyl, n-C14:0) [cytosol] → ADP [cytosol] + H+ [cytosol] + Phosphate [cytosol] + Phosphatidylglycerol (ditetradecanoyl, n-C14:0) [periplasm] | several | - | WP_007469604.1 or WP_007469606.1 | -
Phosphatidylglycerol transport via ABC system (n-C14:1, periplasm) | ATP [cytosol] + H2O [cytosol] + Phosphatidylglycerol (ditetradec-7-enoyl, n-C14:1) [cytosol] → ADP [cytosol] + H+ [cytosol] + Phosphate [cytosol] + Phosphatidylglycerol (ditetradec-7-enoyl, n-C14:1) [periplasm] | several | - | WP_007469604.1 or WP_007469606.1 | -
Phosphatidylglycerol transport via ABC system (n-C16:0, periplasm) | ATP [cytosol] + H2O [cytosol] + Phosphatidylglycerol (dihexadecanoyl, n-C16:0) [cytosol] → ADP [cytosol] + H+ [cytosol] + Phosphate [cytosol] + Phosphatidylglycerol (dihexadecanoyl, n-C16:0) [periplasm] | several | - | WP_007469604.1 or WP_007469606.1 | -
Phosphatidylglycerol transport via ABC system (n-C18:0, periplasm) | ATP [cytosol] + H2O [cytosol] + Phosphatidylglycerol (dioctadecanoyl, n-C18:0) [cytosol] → ADP [cytosol] + H+ [cytosol] + Phosphate [cytosol] + Phosphatidylglycerol (dioctadecanoyl, n-C18:0) [periplasm] | several | - | WP_007469604.1 or WP_007469606.1 | -
Phosphatidylglycerophosphate transport via ABC system (n-C12:0, periplasm) | ATP [cytosol] + H2O [cytosol] + Phosphatidylglycerophosphate (didodecanoyl, n-C12:0) [cytosol] → ADP [cytosol] + H+ [cytosol] + Phosphate [cytosol] + Phosphatidylglycerophosphate (didodecanoyl, n-C12:0) [periplasm] | several | - | WP_007469604.1 or WP_007469606.1 | -
Phosphatidylglycerophosphate transport via ABC system (n-C14:0, periplasm) | ATP [cytosol] + H2O [cytosol] + Phosphatidylglycerophosphate (ditetradecanoyl, n-C14:0) [cytosol] → ADP [cytosol] + H+ [cytosol] + Phosphate [cytosol] + Phosphatidylglycerophosphate (ditetradecanoyl, n-C14:0) [periplasm] | several | - | WP_007469604.1 or WP_007469606.1 | -
Phosphatidylglycerophosphate transport via ABC system (n-C16:0, periplasm) | ATP [cytosol] + H2O [cytosol] + Phosphatidylglycerophosphate (dihexadecanoyl, n-C16:0) [cytosol] → ADP [cytosol] + H+ [cytosol] + Phosphate [cytosol] + Phosphatidylglycerophosphate (dihexadecanoyl, n-C16:0) [periplasm] | several | - | WP_007469604.1 or WP_007469606.1 | -
Protoheme transport via ABC system (periplasm) | ATP [cytosol] + H2O [cytosol] + Protoheme [cytosol] → ADP [cytosol] + H+ [cytosol] + Phosphate [cytosol] + Protoheme [periplasm] | several | 3.6.3.41 | - | -
L-phenylalanine reversible transport via proton symport (periplasm) | H+ [periplasm] + L-Phenylalanine [periplasm] ⇌ H+ [cytosol] + L-Phenylalanine [cytosol] | several | - | WP_007472215.1 | -
L-Prolinylglycine (Pro-Gly) transport via ABC system (periplasm) | ATP [cytosol] + H2O [cytosol] + L-Prolinylglycine [periplasm] → ADP [cytosol] + H+ [cytosol] + Phosphate [cytosol] + L-Prolinylglycine [cytosol] | several | - | WP_007472327.1 and WP_007472328.1 and WP_021029859.1 and WP_021029860.1 and WP_021029861.1 | -
L-proline reversible transport via proton symport (periplasm) | H+ [periplasm] + L-Proline [periplasm] ⇌ H+ [cytosol] + L-Proline [cytosol] | several | - | WP_007471441.1 | -
Na+/Proline-L symporter (periplasm) | Sodium [periplasm] + L-Proline [periplasm] → Sodium [cytosol] + L-Proline [cytosol] | several | - | - | -
D-ribose transport via ABC system (periplasm) | ATP [cytosol] + H2O [cytosol] + D-Ribose [periplasm] → ADP [cytosol] + H+ [cytosol] + Phosphate [cytosol] + D-Ribose [cytosol] | several | 3.6.3.17 | WP_007467908.1 | -
Salmochelin S4 transport via ABC system periplasm | ATP [cytosol] + H2O [cytosol] + Salmochelin-S4 [cytosol] → ADP [cytosol] + H+ [cytosol] + Phosphate [cytosol] + Salmochelin-S4 [periplasm] | several | - | WP_007469604.1 | -
Thymidine transport in via proton symport (periplasm) | H+ [periplasm] + Thymidine [periplasm] ⇌ H+ [cytosol] + Thymidine [cytosol] | several | - | - | -
L-tryptophan reversible transport via proton symport (periplasm) | H+ [periplasm] + L-Tryptophan [periplasm] ⇌ H+ [cytosol] + L-Tryptophan [cytosol] | several | - | WP_007472215.1 | -
L-tyrosine reversible transport via proton symport (periplasm) | H+ [periplasm] + L-Tyrosine [periplasm] ⇌ H+ [cytosol] + L-Tyrosine [cytosol] | several | - | WP_007472215.1 | -
Uridine transport in via proton symport (periplasm) | H+ [periplasm] + Uridine [periplasm] ⇌ H+ [cytosol] + Uridine [cytosol] | several | - | - | -
Xanthosine transport via proton symport (periplasm) | H+ [periplasm] + Xanthosine [periplasm] ⇌ H+ [cytosol] + Xanthosine [cytosol] | several | - | - | -
L-arabinose transport via proton symport (periplasm) | L-Arabinose [periplasm] + H+ [periplasm] ⇌ L-Arabinose [cytosol] + H+ [cytosol] | several | - | - | -
L-arabinose transport via proton antiport (periplasm) | L-Arabinose [cytosol] + H+ [periplasm] → H+ [cytosol] + L-Arabinose [periplasm] | several | - | WP_007466970.1 | -
Citrate transport out via proton antiport (periplasm) | Citrate [cytosol] + H+ [periplasm] → H+ [cytosol] + Citrate [periplasm] | several | - | - | -
CITt kt | Citrate [periplasm] + H+ [periplasm] → Citrate [cytosol] + H+ [cytosol] | several | - | WP_007471137.1 | -
D-arabinose transport via proton symport (periplasm) | H+ [periplasm] + D Arabinose [periplasm] → H+ [cytosol] + D Arabinose [cytosol] | several | - | - | -
D-arabinose transport via proton antiport (periplasm) | H+ [periplasm] + D Arabinose [cytosol] → H+ [cytosol] + D Arabinose [periplasm] | several | - | WP_007466970.1 | -
Glutathione export via ABC system (cytoplasm to periplasm) | ATP [cytosol] + Reduced glutathione [cytosol] + H2O [cytosol] → ADP [cytosol] + H+ [cytosol] + Phosphate [cytosol] + Reduced glutathione [periplasm] | several | - | - | -
Reduced glutathione via ABC system (periplasm) | ATP [cytosol] + H2O [cytosol] + Reduced glutathione [periplasm] → ADP [cytosol] + Reduced glutathione [cytosol] + H+ [cytosol] + Phosphate [cytosol] | several | - | WP_007467474.1 and WP_007467932.1 and WP_007467934.1 and WP_007468129.1 | -
L-lysine transport via ABC system (periplasm) | ATP [cytosol] + H2O [cytosol] + L-Lysine [periplasm] → ADP [cytosol] + H+ [cytosol] + L-Lysine [cytosol] + Phosphate [cytosol] | several | 3.6.3.21 | WP_007468386.1 and WP_007468981.1 | -
L-lysine transport out via proton antiport (cytoplasm to periplasm) | L-Lysine [cytosol] + H+ [periplasm] → H+ [cytosol] + L-Lysine [periplasm] | several | - | WP_007471443.1 | -
Melibiose transport in via symport (periplasm) | H+ [periplasm] + Melibiose [periplasm] → H+ [cytosol] + Melibiose [cytosol] | several | - | - | -
Melibiose transport in via antiport (periplasm) | Melibiose [cytosol] + H+ [periplasm] → H+ [cytosol] + Melibiose [periplasm] | several | - | WP_007466970.1 | -

Subsystem: Transport, Inner Membrane